A KEGG organism pathway
Organism: Croceicoccus naphthovorans (Prokaryotes > Bacteria > Alphaproteobacteria > Croceicoccus)
Derived from the reference map by orthology, which does not show that the pathway is active here.
Only part of this genome's gene assignments is listed here.

Reactions
D-Glucose 1-phosphate => UDP-glucose. UTP + D-Glucose 1-phosphate <=> Diphosphate + UDP-glucose (R00289, EC 2.7.7.9). Catalysed by UTP--glucose-1-phosphate uridylyltransferase: AB433_00290.
D-Glucose 1-phosphate <=> D-Glucose 6-phosphate (R08639, EC 5.4.2.2). Catalysed by phosphoglucomutase: AB433_14930.
D-Glucose => D-Glucose 6-phosphate. ATP + D-Glucose <=> ADP + D-Glucose 6-phosphate (R00299, EC 2.7.1.2). Catalysed by glucokinase: AB433_05545.
D-Glucose 6-phosphate <=> D-Fructose 6-phosphate (R00771, EC 5.3.1.9). Catalysed by glucose-6-phosphate isomerase: AB433_11350.
UDP-glucose + D-Glucose 6-phosphate => alpha,alpha'-Trehalose 6-phosphate. UDP-glucose + alpha-D-Glucose 6-phosphate <=> UDP + alpha,alpha'-Trehalose 6-phosphate (R02737, EC 2.4.1.15). Catalysed by trehalose 6-phosphate synthase: AB433_06610.
alpha,alpha'-Trehalose 6-phosphate => alpha,alpha-Trehalose. alpha,alpha'-Trehalose 6-phosphate + H2O <=> alpha,alpha-Trehalose + Orthophosphate (R02778, EC 3.1.3.12). Catalysed by trehalose 6-phosphate phosphatase: AB433_06615.
Cellobiose => D-Glucose. Cellobiose + H2O <=> 2 D-Glucose (R00306, EC 3.2.1.21). Catalysed by beta-glucosidase: AB433_11050.
Cellodextrin => Cellobiose + D-Glucose. Cellodextrin + (n-2) H2O <=> (n-2) D-Glucose + Cellobiose (R02887, EC 3.2.1.21). Catalysed by beta-glucosidase: AB433_11050.
Maltose => D-Glucose. Maltose + H2O <=> 2 D-Glucose (R00028, EC 3.2.1.20). Catalysed by alpha-glucosidase: AB433_01250, AB433_09160, AB433_09165.
Sucrose => D-Glucose + D-Fructose. Sucrose + H2O <=> D-Fructose + D-Glucose (R00801, EC 3.2.1.20). Catalysed by alpha-glucosidase: AB433_01250, AB433_09160, AB433_09165.
beta-D-Glucoside => D-Glucose. beta-D-Glucoside + H2O <=> D-Glucose + ROH (R03527, EC 3.2.1.21). Catalysed by beta-glucosidase: AB433_11050.

This pathway is Starch and sucrose metabolism - Croceicoccus naphthovorans.
KEGG pathway cna00500
Class: Metabolism > Carbohydrate metabolism
